Caffeine metabolism - Notothenia coriiceps (black rockcod)
KEGG pathway ncc00232
Organism: Notothenia coriiceps (black rockcod) (Eukaryotes > Animals > Fishes > other Teleostei)
Derived from the reference map by orthology, which does not show that the pathway is active here.
Class: Metabolism > Biosynthesis of other secondary metabolites

Reactions:
- 1,3,7-Trimethyluric acid => 3,6,8-Trimethylallantoin. 1,3,7-Trimethyluric acid + Oxygen + 2 H2O <=> 3,6,8-Trimethylallantoin + CO2 + Hydrogen peroxide (R07981, EC 1.7.3.3). Catalysed by urate oxidase: uox (104941345).
- 1,7-Dimethylxanthine <=> 5-Acetylamino-6-formylamino-3-methyluracil (R07940, EC 2.3.1.5). Catalysed by arylamine N-acetyltransferase: 104955050.
